Pathway: Glyoxylate and dicarboxylate metabolism - Deinococcus sonorensis
KEGG pathway dsc00630
Organism: Deinococcus sonorensis (Prokaryotes > Bacteria > Deinococcota > Deinococcus)
Projected from a reference pathway through KEGG orthologs, so not all of it need apply to this organism.
Only part of this genome's gene assignments is listed here.
Class: Metabolism > Carbohydrate metabolism

Glyoxylate cycle (module M00012, complete in this genome)
1) Acetyl-CoA + Oxaloacetate <=> Citrate. Citrate + CoA <=> Acetyl-CoA + H2O + Oxaloacetate (R00351, EC 2.3.3.1). Catalysed by citrate synthase: ABOD76_16495.
2) Citrate <=> cis-Aconitate. Citrate <=> cis-Aconitate + H2O (R01325, EC 4.2.1.3). Catalysed by aconitate hydratase A / 2-methylisocitrate dehydratase: acnA (ABOD76_19130).
3) cis-Aconitate <=> Isocitrate. Isocitrate <=> cis-Aconitate + H2O (R01900, EC 4.2.1.3). Catalysed by aconitate hydratase A / 2-methylisocitrate dehydratase: acnA.
4) Isocitrate => Glyoxylate. Isocitrate <=> Succinate + Glyoxylate (R00479, EC 4.1.3.1). Catalysed by isocitrate/methylisocitrate lyase: aceA (ABOD76_16630).
5) Acetyl-CoA + Glyoxylate <=> (S)-Malate. (S)-Malate + CoA <=> Acetyl-CoA + H2O + Glyoxylate (R00472, EC 2.3.3.9). Catalysed by malate synthase: ABOD76_12350.
6) (S)-Malate <=> Oxaloacetate. (S)-Malate + NAD+ <=> Oxaloacetate + NADH + H+ (R00342, EC 1.1.1.37). Catalysed by malate dehydrogenase: ABOD76_12300.

Propanoyl-CoA metabolism, propanoyl-CoA => succinyl-CoA (module M00741, partly present)
1) Propanoyl-CoA => (S)-Methylmalonyl-CoA. Reaction R01859.
2) (S)-Methylmalonyl-CoA => (R)-Methylmalonyl-CoA. (R)-Methylmalonyl-CoA <=> (S)-Methylmalonyl-CoA (R02765, EC 5.1.99.1). Catalysed by methylmalonyl-CoA/ethylmalonyl-CoA epimerase: mce (ABOD76_09610).
3) (R)-Methylmalonyl-CoA <=> Succinyl-CoA (R00833, EC 5.4.99.2). Catalysed by methylmalonyl-CoA mutase: scpA (ABOD76_19600).

Further reactions
- (2S)-Ethylmalonyl-CoA <=> (2R)-Ethylmalonyl-CoA (R09979, EC 5.1.99.1). Catalysed by methylmalonyl-CoA/ethylmalonyl-CoA epimerase: mce.
- Glycolate + Oxygen <=> Glyoxylate + Hydrogen peroxide (R00475, EC 1.1.3.15). Catalysed by glycolate dehydrogenase iron-sulfur subunit: glcF (ABOD76_13365).
- Glycine => L-Serine. 5,10-Methylenetetrahydrofolate + Glycine + H2O <=> Tetrahydrofolate + L-Serine (R00945, EC 2.1.2.1). Catalysed by glycine hydroxymethyltransferase: glyA (ABOD76_18490).
- Glycine => Ammonia. Glycine + Tetrahydrofolate + NAD+ <=> 5,10-Methylenetetrahydrofolate + Ammonia + CO2 + NADH + H+ (R01221, EC 1.4.1.27). Catalysed by glycine cleavage system P protein (glycine dehydrogenase): gcvP (ABOD76_18775); dihydrolipoyl dehydrogenase: lpdA (ABOD76_09950), lpdA (ABOD76_11245); glycine cleavage system H protein: gcvH (ABOD76_18770).
- Formate <=> CO2. Formate + NAD+ <=> H+ + CO2 + NADH (R00519, EC 1.17.1.9). Catalysed by formate dehydrogenase major subunit: fdhF (ABOD76_01920).
- Glycolate => Glyoxylate. Glycolate + Acceptor <=> Glyoxylate + Reduced acceptor (R00476, EC 1.1.99.14). Catalysed by glycolate dehydrogenase iron-sulfur subunit: glcF.
- L-Glutamate => L-Glutamine. ATP + L-Glutamate + Ammonia <=> ADP + Orthophosphate + L-Glutamine (R00253, EC 6.3.1.2). Catalysed by glutamine synthetase: glnA (ABOD76_14170), ABOD76_20370.
- N-Formylderivatives => Formate. 10-Formyltetrahydrofolate + H2O <=> Formate + Tetrahydrofolate (R00944, EC 3.5.1.10). Catalysed by formyltetrahydrofolate deformylase: purU (ABOD76_17100).

Modules complete in this genome
- Glyoxylate cycle (M00012)
